Protein translocation > nucleus > nucleocytoplasmic transport > Ran-activating protein (Ran-GAP)
Oryza brachyantha, MapMan bin assignment (PLAZA 5.0)

Identifier: 23.5.1.4
Parent bin: Protein translocation > nucleus > nucleocytoplasmic transport

Genes assigned to this bin (1):
- LOC102703398 (RAN GTPase-activating protein 2-like)
